Protein homeostasis > ubiquitin-proteasome system > ubiquitin-fold protein conjugation > ubiquitin conjugation (ubiquitylation) > ubiquitin-ligase E3 activities > RING-domain E3 ligase activities > E3 ubiquitin ligase (BRG)
Miscanthus sinensis, MapMan bin assignment (PLAZA 5.0)

Identifier: 19.2.2.1.4.3.11
Parent bin: Protein homeostasis > ubiquitin-proteasome system > ubiquitin-fold protein conjugation > ubiquitin conjugation (ubiquitylation) > ubiquitin-ligase E3 activities > RING-domain E3 ligase activities

Genes assigned to this bin (2):
- Misin01G129900
- MisinT555200
